MapMan bin: Protein homeostasis > ubiquitin-proteasome system > 26S proteasome > 20S core particle > beta-type components > component beta type-5
Species: Digitaria exilis
Database: MapMan bin assignment (PLAZA 5.0)
Identifier: 19.2.5.1.2.5
Parent bin: Protein homeostasis > ubiquitin-proteasome system > 26S proteasome > 20S core particle > beta-type components

Genes assigned to this bin (2):
- Dexi4A01G0003840
- Dexi4B01G0003950
